Pathway: RNA polymerase - Mycoplasmopsis agalactiae PG2
KEGG pathway maa03020
Organism: Mycoplasmopsis agalactiae PG2 (Prokaryotes > Bacteria > Mycoplasmatota > Mycoplasmopsis)
Derived from the reference map by orthology, which does not show that the pathway is active here.
Class: Genetic Information Processing > Transcription

Genes
  rpoB (MAG6120): DNA directed RNA polymerase beta chain [K03043; EC 2.7.7.6]
  rpoC (MAG6110): DNA directed RNA polymerase beta' chain [K03046; EC 2.7.7.6]
  rpoA (MAG5200): DNA directed RNA polymerase alpha chain (RNAPalpha subunit) (Transcriptase alpha chain) (RNApolymerase alpha subunit) [K03040; EC 2.7.7.6]
